Pathway: Phosphonate and phosphinate metabolism - Branchiostoma belcheri (Belcher's lancelet)
KEGG pathway bbel00440
Organism: Branchiostoma belcheri (Belcher's lancelet) (Eukaryotes > Animals > other Chordates > Cephalochordates)
Genes are placed on KEGG's reference pathway by orthology. The organism may not use every step.
Class: Metabolism > Metabolism of other amino acids

Natural products containing carbon-phosphorous bonds, so-called C-P compounds, are derivatives of phosphonate and phosphinate with substitution of alkyl group for hydrogen of phosphorus-hydrogen bonds. C-P compounds have been found in many organisms, but only protists and bacteria, mostly Actinobacteria, have biosynthetic capacity. A common reaction in the biosynthetic pathway is C-P bond forming reaction from phosphoenolpyruvate (PEP) to phosphonopyruvate (PnPy) catalyzed by PEP phosphomutase. 2-Aminoethylphosphonate (AEP) is the most abundant C-P compound in the natural world. AEP derivatives include phosphonoprotein, phosphonoglycan, and phosphonolipid. Other known C-P compounds are bioactive substances used in medicine (antibiotics) and agriculture (herbicide) such as fosfomycin, FR-33289, rhizocticin, and bialaphos.

## Reactions
  2-Aminoethylphosphonate => CMP-2-aminoethylphosphonate. CTP + 2-Aminoethylphosphonate <=> Diphosphate + CMP-2-aminoethylphosphonate (R04247, EC 2.7.7.14). Catalysed by ethanolamine-phosphate cytidylyltransferase: 109468469, 109477574.
  CMP-2-aminoethylphosphonate => Diacylglyceryl-2-aminoethylphosphonate. CMP-2-aminoethylphosphonate + 1,2-Diacyl-sn-glycerol <=> CMP + Diacylglyceryl-2-aminoethylphosphonate (R04920, EC 2.7.8.1). Catalysed by ethanolaminephosphotransferase: 109485882; choline/ethanolamine phosphotransferase: 109481720.
  N-Trimethyl-2-aminoethylphosphonate => CMP-N-trimethyl-2-aminoethylphosphonate. CTP + N-Trimethyl-2-aminoethylphosphonate <=> Diphosphate + CMP-N-trimethyl-2-aminoethylphosphonate (R02590, EC 2.7.7.15). Catalysed by choline-phosphate cytidylyltransferase: 109485817.
  CMP-N-trimethyl-2-aminoethylphosphonate => Diacylglyceryl-N-trimethyl-2-aminoethylphosphonate. CMP-N-trimethyl-2-aminoethylphosphonate + 1,2-Diacyl-sn-glycerol <=> CMP + Diacylglyceryl-N-trimethyl-2-aminoethylphosphonate (R04922, EC 2.7.8.2). Catalysed by choline/ethanolamine phosphotransferase: 109481720.
